Tetrahydrofolate interconversion in Neoundibacterium parvum

Class: One-carbon metabolism. Proteins placed by automatic annotation (unreviewed entries).

Member: glycine hydroxymethyltransferase (EC 2.1.2.1). Genes: glyA (EJN92_04445, A0A3S9HGS6)
  (6R)-5,10-methylene-5,6,7,8-tetrahydrofolate + glycine + H2O = (6S)-5,6,7,8-tetrahydrofolate + L-serine [RHEA:15481]
Member: methylenetetrahydrofolate reductase (NADH) (EC 1.5.1.54); methylenetetrahydrofolate reductase [NAD(P)H] (EC 1.5.1.20). Genes: metF (EJN92_05090, A0A3Q9BPE0)
  (6S)-5-methyl-5,6,7,8-tetrahydrofolate + NAD(+) = (6R)-5,10-methylene-5,6,7,8-tetrahydrofolate + NADH + H(+) [RHEA:19821]
Member: methenyltetrahydrofolate cyclohydrolase (EC 3.5.4.9); methylenetetrahydrofolate dehydrogenase (NADP(+)) (EC 1.5.1.5). Genes: folD (EJN92_01050, A0A3Q9BN83)
  (6R)-5,10-methenyltetrahydrofolate + H2O = (6R)-10-formyltetrahydrofolate + H(+) [RHEA:23700]
  (6R)-5,10-methylene-5,6,7,8-tetrahydrofolate + NADP(+) = (6R)-5,10-methenyltetrahydrofolate + NADPH [RHEA:22812]
